One subsystem of Gut microbiome atlas model msp_0759, a genome-scale metabolic model of unclassified Clostridiales 5 (metagenomic species pangenome msp_0759): 6 reactions.
The model file names no subsystems; reactions are grouped by the subsystem or pathway that their identifiers have in BiGG, VMH, KEGG or MetaCyc, so a group may be only a fragment of its pathway.

reaction | equation | compartment | EC | gene rule | PMID
Nitrile aminohydrolase | 2 H2O + R-CN <-> NH3 + Carboxylic acid | cytosol | 3.5.5.1, 3.5.5.2, 3.5.5.5, 3.5.5.7 | - | -
NADH:nitrate oxidoreductase | NADH + H+ + Nitrate -> H2O + NAD + Nitrite | cytosol | 1.7.1.1, 1.7.1.2 | - | -
Ferrocytochrome-c:oxygen oxidoreductase | 2 H+ + Nitrite + Cytochrome c2+ -> H2O + Cytochrome c3+ + NO | cytosol | 1.7.2.1 | - | -
ammonia:ferricytochrome-c oxidoreductase | 2 H2O + NH3 + 6 Cytochrome c3+ -> 8 H+ + Nitrite + 6 Cytochrome c2+ | cytosol | 1.7.2.2 | - | -
NADPH:nitrate oxidoreductase | NADPH + H+ + Nitrate -> H2O + NADP + Nitrite | cytosol | 1.7.1.2, 1.7.1.3 | - | -
ATP:carbamate phosphotransferase | ADP + Carbamoylphosphate -> ATP + H+ + Carbamate | cytosol | 2.7.2.2 | - | -

Subsystem: Nitrogen metabolism